A KEGG organism pathway
Organism: Pelotomaculum thermopropionicum (Prokaryotes > Bacteria > Clostridia > Pelotomaculum)
The steps and any description are KEGG's general ones. This genome's genes are matched to them by orthology.

## Genes
  PTH_1043: hypothetical protein [K07462; EC 3.1.-.-]
  Ssb (PTH_2891): single-stranded DNA-binding protein [K03111]
  RecF (PTH_0003): recombinational DNA repair ATPase [K03629]
  RecO (PTH_0897): recombinational DNA repair protein [K03584]
  RecR (PTH_0053): recombinational DNA repair protein [K06187]
  RecA (PTH_1301): RecA/RadA recombinase [K03553]
  PolA (PTH_1976): DNA polymerase I - 3'-5' exonuclease and polymerase domains [K02335; EC 2.7.7.7]
  RuvA (PTH_1026): holliday junction resolvasome, DNA-binding subunit [K03550]
  RuvB (PTH_1027): holliday junction resolvasome, helicase subunit [K03551; EC 5.6.2.4]
  RuvC (PTH_1025): holliday junction resolvasome, endonuclease subunit [K01159; EC 3.1.21.10]
  PTH_0140: hypothetical protein [K03655; EC 5.6.2.4]
  RecG (PTH_1757): RecG-like helicase [K03655; EC 5.6.2.4]
  DnaE (PTH_2220): DNA polymerase III, alpha subunit [K02337; EC 2.7.7.7]
  DnaN (PTH_0002): DNA polymerase sliding clamp subunit [K02338; EC 2.7.7.7]
  XerD (PTH_0051): DNA polymerase III, gamma/tau subunits [K02343; EC 2.7.7.7]
  HolA (PTH_0867): DNA polymerase III, delta subunit [K02340; EC 2.7.7.7]
  DnaX (PTH_0063): DNA polymerase III, gamma/tau subunits [K02341; EC 2.7.7.7]
  PriA (PTH_1792): primosomal protein N' (replication factor Y) - superfamily II helicase [K04066; EC 5.6.2.4]

The pathway described above: Homologous recombination - Pelotomaculum thermopropionicum
KEGG pathway pth03440
Class: Genetic Information Processing > Replication and repair
